Organism: Allium sativum
Source: MapMan bin assignment (PLAZA 5.0)

Component (1):
Asa4G03707

Regulator component (3):
Asa1G04169, Asa6G05427, Asa7G00625

MapMan bin: Protein homeostasis > ubiquitin-proteasome system > ubiquitin-fold protein conjugation > Cullin-based ubiquitylation complexes > CUL4-DDB1 E3 ubiquitin ligase complexes > substrate adaptor activities > COP1-SPA substrate adaptor subcomplex
Identifier: 19.2.2.8.3.4.4
Parent bin: Protein homeostasis > ubiquitin-proteasome system > ubiquitin-fold protein conjugation > Cullin-based ubiquitylation complexes > CUL4-DDB1 E3 ubiquitin ligase complexes > substrate adaptor activities
Child terms with annotated genes: Protein homeostasis > ubiquitin-proteasome system > ubiquitin-fold protein conjugation > Cullin-based ubiquitylation complexes > CUL4-DDB1 E3 ubiquitin ligase complexes > substrate adaptor activities > COP1-SPA substrate adaptor subcomplex > component COP1 (1); Protein homeostasis > ubiquitin-proteasome system > ubiquitin-fold protein conjugation > Cullin-based ubiquitylation complexes > CUL4-DDB1 E3 ubiquitin ligase complexes > substrate adaptor activities > COP1-SPA substrate adaptor subcomplex > regulator component SPA (3)
